matairesinol biosynthesis

Organism: Helianthus annuus
Source: SunflowerCyc enzyme list, placed on PMN pathways by enzyme name (computationally predicted pathway/genome database)

Steps:
1. 2 coniferyl alcohol + hydrogen peroxide => 2 coniferyl alcohol radical + 2 H2O (EC 1.11.1.7; RXN-17352)
   no enzyme is linked to this step in the database
2. 4 coniferyl alcohol + dioxygen => 4 coniferyl alcohol radical + 2 H2O (EC 1.10.3.2; RXN-17351)
   no enzyme is linked to this step in the database
3. 2 coniferyl alcohol radical => (+)-pinoresinol (EC 1.10.3.-; RXN-8677)
   enzyme: (+)-pinoresinol-forming dirigent protein, encoded by HanXRQChr01g0016881
   follows step 1
4. H+ + (+)-pinoresinol + NADPH => (+)-lariciresinol + NADP+ (EC 1.23.1.1; RXN-8678)
   enzyme: (+)-pinoresinol reductase, encoded by HanXRQChr17g0537861, HanXRQChr17g0537851, HanXRQChr06g0172861, HanXRQChr03g0081991, HanXRQChr03g0081971, HanXRQChr03g0081981, HanXRQChr03g0081961
5. (+)-lariciresinol + NADPH + H+ => (-)-secoisolariciresinol + NADP+ (EC 1.23.1.2; RXN-8679)
   enzyme: (-)-lariciresinol reductase, encoded by HanXRQChr17g0537861, HanXRQChr17g0537851, HanXRQChr06g0172861
   enzyme: (+)-lariciresinol reductase, encoded by HanXRQChr03g0081991, HanXRQChr03g0081971, HanXRQChr03g0081981, HanXRQChr03g0081961
6. (-)-secoisolariciresinol + NAD+ => H+ + (3R,4R)-3,4-bis(4-hydroxy-3-methoxybenzyl)tetrahydro-2-furanol + NADH (EC 1.1.1; RXN-8680)
   enzyme: (-)-secoisolariciresinol dehydrogenase, encoded by HanXRQChr01g0025211, HanXRQChr01g0025251, HanXRQChr15g0491631, HanXRQChr02g0034511
7. (3R,4R)-3,4-bis(4-hydroxy-3-methoxybenzyl)tetrahydro-2-furanol + NAD+ => H+ + (-)-matairesinol + NADH (EC 1.1.1.-; RXN-8681)
   enzyme: (-)-lactol dehydrogenase, encoded by HanXRQChr01g0025211, HanXRQChr01g0025251, HanXRQChr15g0491631, HanXRQChr02g0034511
8. 2 coniferyl alcohol radical => (-)-pinoresinol (RXN-17353)
   no enzyme is linked to this step in the database
   follows step 2, 1
9. (-)-pinoresinol + NADPH + H+ => (-)-lariciresinol + NADP+ (EC 1.23.1.3; RXN-8683)
   enzyme: (+)-pinoresinol reductase, encoded by HanXRQChr17g0537861, HanXRQChr17g0537851, HanXRQChr06g0172861, HanXRQChr03g0081991, HanXRQChr03g0081971, HanXRQChr03g0081981, HanXRQChr03g0081961
10. (-)-lariciresinol + NADPH + H+ => (+)-secoisolariciresinol + NADP+ (EC 1.23.1.4; RXN-8684)
   enzyme: (-)-lariciresinol reductase, encoded by HanXRQChr17g0537861, HanXRQChr17g0537851, HanXRQChr06g0172861
   enzyme: (+)-lariciresinol reductase, encoded by HanXRQChr03g0081991, HanXRQChr03g0081971, HanXRQChr03g0081981, HanXRQChr03g0081961

Genes (12): HanXRQChr01g0016881, HanXRQChr17g0537861, HanXRQChr17g0537851, HanXRQChr06g0172861, HanXRQChr03g0081991, HanXRQChr03g0081971, HanXRQChr03g0081981, HanXRQChr03g0081961, HanXRQChr01g0025211, HanXRQChr01g0025251, HanXRQChr15g0491631, HanXRQChr02g0034511

Identifier: PWY-5466
Pathway class: Lignan Biosynthesis
Linked pathways: (+)-pinoresinol -> sesamin biosynthesis; coniferyl alcohol -> phenylpropanoid biosynthesis
Evidence in the reference record: computational

Summary (from the reference record of this pathway):
General background: Lignans are a group of dimeric and/or oligomeric plant natural compounds of phenylpropanoid origin. They represent a structurally highly diverse compound class that is characterized by a 8,8'-linkage found in the C6-C3 dimers of coniferyl alcohol or other cinnamoyl alcohols although other interunit linkages (e.g. 8-5', 8-O-4) may also occur. Lignans and lignins are biosynthesized in two major branches which descend from the phenylpropanoid pathway. During the conquest of land this pathway has been substantially advanced with consequences for derivative biosyntheses such as for lignins/lignans, hydrolyzable and condensed tannins and flavonoids. Lignans are widespread among the plant kingdom but have not been found in aquatic plants such as algae indicating their crucial contribution to adaptation and fitness of terrestrial plants [PMID 11423139]. The structural biopolymers lignins and lignans accomplish different tasks in plants, lignins are involved in structural support and lignans have been attributed to protection and defense as their primary physiological functions. Taken together lignins and lignans count for about 30% of carbon in vascular plants. Beside their recognized functions as defense compounds in plants some lignans have attracted the attention of scientists because of their application in medicine and human health. Lignans possess most effective health protective and curative properties and have been employed as antioxidants [PMID 14995053], anti-carcinogenic agents [PMID 10800470] [PMID 16311631] and phytoestrogens [PMID 15377220]. Lignans can be subdivided into several structural subfamilies. The matairesinol pathway is an excellent example for a pathway that not only contains several types of lignans but also gives rise to other lignan subfamilies. (+)-pinoresinol (a furofuran) is sequentially converted to (+)-lariciresinol (a benzylaryltetrahydrofuran), (-)-secoisolariciresinol (a dibenzylbutane) and (-)-matairesinol (a dibenzylbutyrolactone) which is an intermediate in the biosynthetic route towards podophyllotoxin (an aryltetrahydronaphthalene) (compare 6-methoxypodophyllotoxin biosynthesis). About the pathway: Most lignans are optically active which results from the stereo-specific linkage that builds the various dimers. The unique protein that mediates the regio- and stereospecificity of bimolecular phenoxy radical coupling to generate oligomeric lignans and polymeric lignins has been identified and characterized [PMID 8994027]. It could be demonstrated that this protein forms a multigene family in plants [PMID 12359517] which are not limited to the formation of lignans but has been found to be involved in other biosyntheses of various phenolics employing corresponding radicals. The protein named 'dirigent protein' (DP) does not express any catalytic activity and serves only to bind and orientate the coniferyl alcohol-derived free radicals [PMID 10859176] [PMID 16023845]. The first step of the biosynthesis therefore includes two proteins, one enzyme which may be a unspecific oxidase and/or laccase and the dirigent protein mediating the radical-radical coupling with two coniferyl alcohol radical substrates [PMID 12135368] [PMID 14992596]. Two distinct enzyme classes of (+)-pinoresinol/(+)-lariciresinol reductase (PLR) have been identified that catalyze the second step in the matairesinol biosynthesis. Those enzymes are bifunctional and catalyze the enantioselective reduction of (+)-pinoresinol and (+)-lariciresinol towards (-)-secoisolaricinol as discovered in Forsythia [PMID 8910615] - left branch of the pathway- or engenders the formation of the opposite enantiomer (+)-secoisolariciresinol from (-)-pinoresinol and (-)-lariciresinol intermediates as demonstrated in western red cedar [PMID 9872995] - right branch of the pathway. Those enantiospecific enzymes have also been found in different species of the same genus [PMID 15949826]. Another bifunctional enzyme, i.e. (-)-secoisolariciresinol dehydrogenase (SDH) affords the formation of (-)-matairesinol [PMID 2037574] via the stable intermediate (-)-lactol [PMID 11278426]. The reaction mechanism was investigated in detail by means of the crystallized protein and it was shown that a catalytic triad with a strictly conserved tyrosine residue [PMID 15653677] was essential for catalytic activity [PMID 16493463].
